MapMan bin: Protein biosynthesis > organelle machinery > mitochondrial ribosome > large ribosomal subunit proteome > component mtRPL27
Species: Asparagus officinalis
Database: MapMan bin assignment (PLAZA 5.0)
Identifier: 17.7.1.1.24
Parent bin: Protein biosynthesis > organelle machinery > mitochondrial ribosome > large ribosomal subunit proteome

Genes assigned to this bin (2):
- evm.TU.AsparagusV1_03.705.V1.1
- evm.TU.AsparagusV1_10.1706.V1.1
